A KEGG organism pathway
Organism: Lactobacillus taiwanensis (Prokaryotes > Bacteria > Bacilli > Lactobacillus)
Projected from a reference pathway through KEGG orthologs, so not all of it need apply to this organism.

## Reaction sequence 1
(1) Tetrahydrofolate <=> 5,10-Methylenetetrahydrofolate. 5,10-Methylenetetrahydrofolate + Glycine + H2O <=> Tetrahydrofolate + L-Serine (R00945, EC 2.1.2.1). Catalysed by glycine hydroxymethyltransferase: H1A07_01400.
(2) 5,10-Methylenetetrahydrofolate <=> 5,10-Methenyltetrahydrofolate. 5,10-Methylenetetrahydrofolate + NADP+ <=> 5,10-Methenyltetrahydrofolate + NADPH (R01220, EC 1.5.1.5). Catalysed by methylenetetrahydrofolate dehydrogenase (NADP+) / methenyltetrahydrofolate cyclohydrolase: H1A07_03410.
(3) 5,10-Methenyltetrahydrofolate <=> 10-Formyltetrahydrofolate. 5,10-Methenyltetrahydrofolate + H2O <=> 10-Formyltetrahydrofolate + H+ (R01655, EC 3.5.4.9). Catalysed by methylenetetrahydrofolate dehydrogenase (NADP+) / methenyltetrahydrofolate cyclohydrolase: H1A07_03410.
(4) 10-Formyltetrahydrofolate <=> Tetrahydrofolate. Tetrahydrofolate + Formate + ATP <=> ADP + Orthophosphate + 10-Formyltetrahydrofolate (R00943, EC 6.3.4.3). Catalysed by formate--tetrahydrofolate ligase: H1A07_04570.

## Further reactions
- L-Methionine => S-Adenosyl-L-methionine. Orthophosphate + Diphosphate + S-Adenosyl-L-methionine <=> ATP + L-Methionine + H2O (R00177, EC 2.5.1.6). Catalysed by S-adenosylmethionine synthetase: H1A07_02485.
- 5,10-Methylenetetrahydrofolate <=> Dihydrofolate. dUMP + 5,10-Methylenetetrahydrofolate <=> Dihydrofolate + dTMP (R02101, EC 2.1.1.45). Catalysed by thymidylate synthase: H1A07_03805.
- Dihydrofolate <=> Tetrahydrofolate. Tetrahydrofolate + NAD+ <=> Dihydrofolate + NADH + H+ (R00936, EC 1.5.1.3). Catalysed by dihydrofolate reductase: H1A07_03810.
- Dihydrofolate <=> Tetrahydrofolate. Tetrahydrofolate + NADP+ <=> Dihydrofolate + NADPH + H+ (R00939, EC 1.5.1.3). Catalysed by dihydrofolate reductase: H1A07_03810.
- Folinic acid => 5,10-Methenyltetrahydrofolate. ATP + Folinic acid + H+ <=> ADP + Orthophosphate + 5,10-Methenyltetrahydrofolate (R02301, EC 6.3.3.2). Catalysed by 5-formyltetrahydrofolate cyclo-ligase: H1A07_06960.
- Folate => Tetrahydrofolate. Tetrahydrofolate + 2 NAD+ <=> Folate + 2 NADH + 2 H+ (R00937, EC 1.5.1.3). Catalysed by dihydrofolate reductase: H1A07_03810.
- Folate => Tetrahydrofolate. Tetrahydrofolate + 2 NADP+ <=> Folate + 2 NADPH + 2 H+ (R00940, EC 1.5.1.3). Catalysed by dihydrofolate reductase: H1A07_03810.
- Folate <=> Dihydrofolate. Dihydrofolate + NAD+ <=> Folate + NADH + H+ (R02235, EC 1.5.1.3). Catalysed by dihydrofolate reductase: H1A07_03810.
- Folate <=> Dihydrofolate. Dihydrofolate + NADP+ <=> Folate + NADPH + H+ (R02236, EC 1.5.1.3). Catalysed by dihydrofolate reductase: H1A07_03810.

Name of this pathway: One carbon pool by folate - Lactobacillus taiwanensis
KEGG pathway lta00670
Class: Metabolism > Metabolism of cofactors and vitamins

## Modules complete in this genome
- C1-unit interconversion, prokaryotes (M00140)
